A KEGG organism pathway
Organism: Oricola thermophila (Prokaryotes > Bacteria > Alphaproteobacteria > Oricola)
Projected from a reference pathway through KEGG orthologs, so not all of it need apply to this organism.

[Reactions]
* dTDP-4-oxo-6-deoxy-D-glucose <=> dTDP-4-dehydro-beta-L-rhamnose (R06514, EC 5.1.3.13). Catalysed by dTDP-4-dehydrorhamnose 3,5-epimerase: rfbC (HTY61_05465).
* D-Glucose 1-phosphate <=> D-Glucose 6-phosphate (R08639, EC 5.4.2.2). Catalysed by phosphoglucomutase: HTY61_14560; phosphomannomutase / phosphoglucomutase: HTY61_09675.
* 1D-myo-Inositol 3-phosphate => myo-Inositol. 1D-myo-Inositol 3-phosphate + H2O <=> myo-Inositol + Orthophosphate (R01187, EC 3.1.3.25). Catalysed by myo-inositol-1(or 4)-monophosphatase: HTY61_01195, HTY61_03605, HTY61_12440, HTY61_19110.
* myo-Inositol => 2,4,6/3,5-Pentahydroxycyclohexanone. myo-Inositol + NAD+ <=> 2,4,6/3,5-Pentahydroxycyclohexanone + NADH + H+ (R01183, EC 1.1.1.18). Catalysed by myo-inositol 2-dehydrogenase / D-chiro-inositol 1-dehydrogenase: iolG (HTY61_08630), HTY61_17285.
* D-Glucose => D-Glucose 6-phosphate. ATP + D-Glucose <=> ADP + D-Glucose 6-phosphate (R00299, EC 2.7.1.2). Catalysed by glucokinase: glk (HTY61_06575), HTY61_15600.

The pathway described above: Streptomycin biosynthesis - Oricola thermophila
KEGG pathway orm00521
Class: Metabolism > Biosynthesis of other secondary metabolites
